# Lipoic acid metabolism - Algihabitans albus
KEGG pathway aalu00785
Organism: Algihabitans albus (Prokaryotes > Bacteria > Alphaproteobacteria > Algihabitans)
Genes are placed on KEGG's reference pathway by orthology. The organism may not use every step.
Only part of this genome's gene assignments is listed here.
Class: Metabolism > Metabolism of cofactors and vitamins

Pyruvate oxidation, pyruvate => acetyl-CoA (module M00307, complete in this genome):
1) Pyruvate + Thiamin diphosphate => 2-(alpha-Hydroxyethyl)thiamine diphosphate. Pyruvate + Thiamin diphosphate <=> 2-(alpha-Hydroxyethyl)thiamine diphosphate + CO2 (R00014, EC 1.2.4.1). Catalysed by pyruvate dehydrogenase E1 component subunit alpha: pdhA (ABWI00_04850); pyruvate dehydrogenase E1 component subunit beta: ABWI00_04855; pyruvate dehydrogenase E1 component: ABWI00_06820.
2) 2-(alpha-Hydroxyethyl)thiamine diphosphate + Enzyme N6-(lipoyl)lysine <=> [Dihydrolipoyllysine-residue acetyltransferase] S-acetyldihydrolipoyllysine + Thiamin diphosphate (R03270, EC 1.2.4.1). Catalysed by pyruvate dehydrogenase E1 component subunit alpha: pdhA; pyruvate dehydrogenase E1 component subunit beta: ABWI00_04855; pyruvate dehydrogenase E1 component: ABWI00_06820.
3) [Dihydrolipoyllysine-residue acetyltransferase] S-acetyldihydrolipoyllysine => Acetyl-CoA + Enzyme N6-(dihydrolipoyl)lysine. Acetyl-CoA + Enzyme N6-(dihydrolipoyl)lysine <=> CoA + [Dihydrolipoyllysine-residue acetyltransferase] S-acetyldihydrolipoyllysine (R02569, EC 2.3.1.12). Catalysed by pyruvate dehydrogenase E2 component (dihydrolipoyllysine-residue acetyltransferase): ABWI00_04860, ABWI00_05825, ABWI00_14370.
- Alternative to steps 1-3: Pyruvate => Acetyl-CoA. Pyruvate + CoA + NAD+ <=> Acetyl-CoA + CO2 + NADH + H+ (R00209, EC 1.2.1.104). Catalysed by pyruvate dehydrogenase E1 component subunit alpha: pdhA; pyruvate dehydrogenase E1 component subunit beta: ABWI00_04855; pyruvate dehydrogenase E1 component: ABWI00_06820; dihydrolipoyl dehydrogenase: lpdA (ABWI00_04870), lpdA (ABWI00_17425); pyruvate dehydrogenase E2 component (dihydrolipoyllysine-residue acetyltransferase): ABWI00_04860, ABWI00_05825, ABWI00_14370.
4) Enzyme N6-(dihydrolipoyl)lysine <=> Enzyme N6-(lipoyl)lysine. Enzyme N6-(dihydrolipoyl)lysine + NAD+ <=> Enzyme N6-(lipoyl)lysine + NADH + H+ (R07618, EC 1.8.1.4). Catalysed by dihydrolipoyl dehydrogenase: lpdA.

Lipoic acid biosynthesis, plants and bacteria, octanoyl-ACP => dihydrolipoyl-E2/H (module M00881, complete in this genome):
1) Octanoyl-[acp] => [Lipoyl-carrier protein E2]-N6-octanoyl-L-lysine. Octanoyl-[acp] + Lipoyl-carrier protein E2 <=> [Lipoyl-carrier protein E2]-N6-octanoyl-L-lysine + Acyl-carrier protein (R12427, EC 2.3.1.181). Catalysed by lipoyl(octanoyl) transferase: lipB (ABWI00_08480).
2) [Lipoyl-carrier protein E2]-N6-octanoyl-L-lysine => Enzyme N6-(dihydrolipoyl)lysine. [Lipoyl-carrier protein E2]-N6-octanoyl-L-lysine + [Fe-S] cluster scaffold protein carrying a [4Fe-4S]2+ cluster + 2 S-Adenosyl-L-methionine + 2 Reduced [2Fe-2S] ferredoxin + 8 H+ <=> Enzyme N6-(dihydrolipoyl)lysine + [Fe-S] cluster scaffold protein + 2 Hydrogen sulfide + 4 Fe2+ + 2 L-Methionine + 2 5'-Deoxyadenosine + 2 Oxidized [2Fe-2S] ferredoxin (R12423, EC 2.8.1.8). Catalysed by lipoyl synthase: lipA (ABWI00_04875).
3) From the substrate of step 1: Octanoyl-[acp] => [Glycine cleavage system H]-N6-octanoyl-L-lysine. Octanoyl-[acp] + Glycine cleavage system H <=> [Glycine cleavage system H]-N6-octanoyl-L-lysine + Acyl-carrier protein (R12428, EC 2.3.1.181). Catalysed by lipoyl(octanoyl) transferase: lipB.
4) [Glycine cleavage system H]-N6-octanoyl-L-lysine => Dihydrolipoylprotein. [Glycine cleavage system H]-N6-octanoyl-L-lysine + [Fe-S] cluster scaffold protein carrying a [4Fe-4S]2+ cluster + 2 S-Adenosyl-L-methionine + 2 Reduced [2Fe-2S] ferredoxin + 8 H+ <=> Dihydrolipoylprotein + [Fe-S] cluster scaffold protein + 2 Hydrogen sulfide + 4 Fe2+ + 2 L-Methionine + 2 5'-Deoxyadenosine + 2 Oxidized [2Fe-2S] ferredoxin (R12424, EC 2.8.1.8). Catalysed by lipoyl synthase: lipA.

Glycine cleavage system (module M00621, complete in this genome):
1) Glycine + Lipoylprotein <=> [Protein]-S8-aminomethyldihydrolipoyllysine + CO2 (R03425, EC 1.4.4.2). Catalysed by glycine cleavage system P protein (glycine dehydrogenase): gcvP (ABWI00_19430).
2) [Protein]-S8-aminomethyldihydrolipoyllysine + Tetrahydrofolate <=> Dihydrolipoylprotein + 5,10-Methylenetetrahydrofolate + Ammonia (R04125, EC 2.1.2.10). Catalysed by glycine cleavage system T protein (aminomethyltransferase): gcvT (ABWI00_19440).
3) Dihydrolipoylprotein <=> Lipoylprotein. Dihydrolipoylprotein + NAD+ <=> Lipoylprotein + NADH + H+ (R03815, EC 1.8.1.4). Catalysed by dihydrolipoyl dehydrogenase: lpdA.
4) From the substrate of step 2: Glycine + Tetrahydrofolate => Ammonia + 5,10-Methylenetetrahydrofolate. Glycine + Tetrahydrofolate + NAD+ <=> 5,10-Methylenetetrahydrofolate + Ammonia + CO2 + NADH + H+ (R01221, EC 1.4.1.27). Catalysed by glycine cleavage system P protein (glycine dehydrogenase): gcvP; dihydrolipoyl dehydrogenase: lpdA; glycine cleavage system T protein (aminomethyltransferase): gcvT; glycine cleavage system H protein: gcvH (ABWI00_19435).

Further reactions:
- 2-Oxoglutarate + Thiamin diphosphate => 3-Carboxy-1-hydroxypropyl-ThPP. 2-Oxoglutarate + Thiamin diphosphate <=> 3-Carboxy-1-hydroxypropyl-ThPP + CO2 (R00621, EC 1.2.4.2). Catalysed by 2-oxoglutarate dehydrogenase E1 component: ABWI00_19075.
- 3-Carboxy-1-hydroxypropyl-ThPP + Enzyme N6-(lipoyl)lysine <=> [Dihydrolipoyllysine-residue succinyltransferase] S-succinyldihydrolipoyllysine + Thiamin diphosphate (R03316, EC 1.2.4.2). Catalysed by 2-oxoglutarate dehydrogenase E1 component: ABWI00_19075.
- Links Thiamin diphosphate + 3-Methyl-2-oxobutanoic acid and 2-Methyl-1-hydroxypropyl-ThPP. 3-Methyl-2-oxobutanoic acid + Thiamin diphosphate <=> 2-Methyl-1-hydroxypropyl-ThPP + CO2 (R07599, EC 1.2.4.4). Catalysed by 2-oxoisovalerate dehydrogenase E1 component: ABWI00_05820.
- Links 2-Methyl-1-hydroxypropyl-ThPP + Enzyme N6-(lipoyl)lysine and Thiamin diphosphate + [Dihydrolipoyllysine-residue (2-methylpropanoyl)transferase] S-(2-methylpropanoyl)dihydrolipoyllysine. 2-Methyl-1-hydroxypropyl-ThPP + Enzyme N6-(lipoyl)lysine <=> [Dihydrolipoyllysine-residue (2-methylpropanoyl)transferase] S-(2-methylpropanoyl)dihydrolipoyllysine + Thiamin diphosphate (R07600, EC 1.2.4.4). Catalysed by 2-oxoisovalerate dehydrogenase E1 component: ABWI00_05820.
- Links Thiamin diphosphate + 4-Methyl-2-oxopentanoate and 3-Methyl-1-hydroxybutyl-ThPP. 4-Methyl-2-oxopentanoate + Thiamin diphosphate <=> 3-Methyl-1-hydroxybutyl-ThPP + CO2 (R07601, EC 1.2.4.4). Catalysed by 2-oxoisovalerate dehydrogenase E1 component: ABWI00_05820.
- Links 3-Methyl-1-hydroxybutyl-ThPP + Enzyme N6-(lipoyl)lysine and Thiamin diphosphate + [Dihydrolipoyllysine-residue (2-methylpropanoyl)transferase] S-(3-methylbutanoyl)dihydrolipoyllysine. 3-Methyl-1-hydroxybutyl-ThPP + Enzyme N6-(lipoyl)lysine <=> [Dihydrolipoyllysine-residue (2-methylpropanoyl)transferase] S-(3-methylbutanoyl)dihydrolipoyllysine + Thiamin diphosphate (R07602, EC 1.2.4.4). Catalysed by 2-oxoisovalerate dehydrogenase E1 component: ABWI00_05820.
- Links Thiamin diphosphate + (S)-3-Methyl-2-oxopentanoic acid and 2-Methyl-1-hydroxybutyl-ThPP. (S)-3-Methyl-2-oxopentanoic acid + Thiamin diphosphate <=> 2-Methyl-1-hydroxybutyl-ThPP + CO2 (R07603, EC 1.2.4.4). Catalysed by 2-oxoisovalerate dehydrogenase E1 component: ABWI00_05820.
- Links 2-Methyl-1-hydroxybutyl-ThPP + Enzyme N6-(lipoyl)lysine and Thiamin diphosphate + [Dihydrolipoyllysine-residue (2-methylpropanoyl)transferase] S-(2-methylbutanoyl)dihydrolipoyllysine. 2-Methyl-1-hydroxybutyl-ThPP + Enzyme N6-(lipoyl)lysine <=> [Dihydrolipoyllysine-residue (2-methylpropanoyl)transferase] S-(2-methylbutanoyl)dihydrolipoyllysine + Thiamin diphosphate (R07604, EC 1.2.4.4). Catalysed by 2-oxoisovalerate dehydrogenase E1 component: ABWI00_05820.
- [Dihydrolipoyllysine-residue succinyltransferase] S-glutaryldihydrolipoyllysine => Enzyme N6-(dihydrolipoyl)lysine + Glutaryl-CoA. Glutaryl-CoA + Enzyme N6-(dihydrolipoyl)lysine <=> CoA + [Dihydrolipoyllysine-residue succinyltransferase] S-glutaryldihydrolipoyllysine (R02571, EC 2.3.1.61). Catalysed by 2-oxoglutarate dehydrogenase E2 component (dihydrolipoamide succinyltransferase): odhB (ABWI00_19070).
- [Dihydrolipoyllysine-residue succinyltransferase] S-succinyldihydrolipoyllysine => Succinyl-CoA + Enzyme N6-(dihydrolipoyl)lysine. Succinyl-CoA + Enzyme N6-(dihydrolipoyl)lysine <=> CoA + [Dihydrolipoyllysine-residue succinyltransferase] S-succinyldihydrolipoyllysine (R02570, EC 2.3.1.61). Catalysed by 2-oxoglutarate dehydrogenase E2 component (dihydrolipoamide succinyltransferase): odhB.
- (R)-Lipoate => Lipoyl-AMP. ATP + (R)-Lipoate <=> Diphosphate + Lipoyl-AMP (R07770, EC 6.3.1.20). Catalysed by lipoate---protein ligase: ABWI00_10575.
- Octanoic acid => [Lipoyl-carrier protein E2]-N6-octanoyl-L-lysine. ATP + Octanoic acid + Lipoyl-carrier protein E2 <=> [Lipoyl-carrier protein E2]-N6-octanoyl-L-lysine + AMP + Diphosphate (R12429, EC 6.3.1.20). Catalysed by lipoate---protein ligase: ABWI00_10575.
- (R)-Lipoate => Lipoylprotein. ATP + (R)-Lipoate + Glycine cleavage system H <=> Lipoylprotein + AMP + Diphosphate (R12433, EC 6.3.1.20). Catalysed by lipoate---protein ligase: ABWI00_10575.
- Dihydrolipoate => Dihydrolipoyl-AMP. ATP + Dihydrolipoate <=> Dihydrolipoyl-AMP + Diphosphate (R12434). Catalysed by lipoate---protein ligase: ABWI00_10575.
- (R)-Lipoate => Enzyme N6-(lipoyl)lysine. ATP + (R)-Lipoate + Lipoyl-carrier protein E2 <=> Enzyme N6-(lipoyl)lysine + AMP + Diphosphate (R12449, EC 6.3.1.20). Catalysed by lipoate---protein ligase: ABWI00_10575.

Modules complete in this genome:
- Glycine cleavage system (M00621)
- Pyruvate oxidation, pyruvate => acetyl-CoA (M00307)
- Lipoic acid biosynthesis, plants and bacteria, octanoyl-ACP => dihydrolipoyl-E2/H (M00881)
